IMP biosynthesis via salvage pathway in Niallia nealsonii

Class: Purine metabolism. Proteins placed by automatic annotation (unreviewed entries).

Sub-pathway: IMP from hypoxanthine
Step 1 of 1: hypoxanthine phosphoribosyltransferase (EC 2.4.2.8). Genes: hpt (CWS01_17085, A0A2N0YZ18)
  GMP + diphosphate = guanine + 5-phospho-alpha-D-ribose 1-diphosphate [RHEA:25424]
  IMP + diphosphate = hypoxanthine + 5-phospho-alpha-D-ribose 1-diphosphate [RHEA:17973]
